Ubiquinone and other terpenoid-quinone biosynthesis - Svornostia abyssi
KEGG pathway pbaj00130
Organism: Svornostia abyssi (Prokaryotes > Bacteria > Actinomycetota > Svornostia)
Projected from a reference pathway through KEGG orthologs, so not all of it need apply to this organism.
Class: Metabolism > Metabolism of cofactors and vitamins

Ubiquinone (UQ), also called coenzyme Q, and plastoquinone (PQ) are electron carriers in oxidative phosphorylation and photosynthesis, respectively. The quinoid nucleus of ubiquinone is derived from the shikimate pathway; 4-hydroxybenzoate is directly formed from chorismate in bacteria, while it can be formed from either chorismate or tyrosine in yeast. The following biosynthesis of terpenoid moiety involves reactions of prenylation, decarboxylation, and three hydroxylations alternating with three methylations. The order of these reactions are somewhat different between bacteria and yeast. Phylloquinone (vitamin K1), menaquinone (vitamin K2), and tocopherol (vitamin E) are fat-soluble vitamins. Phylloquinone is a compound present in all photosynthetic plants serving as a cofactor for photosystem I-mediated electron transport. Menaquinone is an obligatory component of the electron-transfer pathway in bacteria.

## Menaquinone biosynthesis, chorismate (+ polyprenyl-PP) => menaquinol (module M00116, partly present)
1) Chorismate <=> Isochorismate (R01717, EC 5.4.4.2). Catalysed by menaquinone-specific isochorismate synthase: LRS13_16365.
2) Isochorismate => 2-Succinyl-5-enolpyruvyl-6-hydroxy-3-cyclohexene-1-carboxylate. Isochorismate + 2-Oxoglutarate <=> 2-Succinyl-5-enolpyruvyl-6-hydroxy-3-cyclohexene-1-carboxylate + CO2 (R08165, EC 2.2.1.9). Catalysed by 2-succinyl-5-enolpyruvyl-6-hydroxy-3-cyclohexene-1-carboxylate synthase: menD (LRS13_16375).
3) 2-Succinyl-5-enolpyruvyl-6-hydroxy-3-cyclohexene-1-carboxylate => (1R,6R)-6-Hydroxy-2-succinylcyclohexa-2,4-diene-1-carboxylate. 2-Succinyl-5-enolpyruvyl-6-hydroxy-3-cyclohexene-1-carboxylate <=> (1R,6R)-6-Hydroxy-2-succinylcyclohexa-2,4-diene-1-carboxylate + Pyruvate (R08166, EC 4.2.99.20). Catalysed by 2-succinyl-6-hydroxy-2,4-cyclohexadiene-1-carboxylate synthase: menH (LRS13_16380).
4) (1R,6R)-6-Hydroxy-2-succinylcyclohexa-2,4-diene-1-carboxylate => 2-Succinylbenzoate. Reaction R04031. No gene is listed for this step.
5) 2-Succinylbenzoate => 2-Succinylbenzoyl-CoA. ATP + 2-Succinylbenzoate + CoA <=> AMP + Diphosphate + 2-Succinylbenzoyl-CoA (R04030, EC 6.2.1.26). Catalysed by o-succinylbenzoate---CoA ligase: LRS13_16420.
6) 2-Succinylbenzoyl-CoA <=> 1,4-Dihydroxy-2-naphthoyl-CoA. 2-Succinylbenzoyl-CoA <=> 1,4-Dihydroxy-2-naphthoyl-CoA + H2O (R07263, EC 4.1.3.36). Catalysed by naphthoate synthase: menB (LRS13_16415).
7) 1,4-Dihydroxy-2-naphthoyl-CoA => 1,4-Dihydroxy-2-naphthoate. 1,4-Dihydroxy-2-naphthoyl-CoA + H2O <=> 1,4-Dihydroxy-2-naphthoate + CoA (R07262, EC 3.1.2.28). Catalysed by 1,4-dihydroxy-2-naphthoyl-CoA hydrolase: LRS13_16885.
8) 1,4-Dihydroxy-2-naphthoate + all-trans-Polyprenyl diphosphate => Demethylmenaquinol. all-trans-Polyprenyl diphosphate + 1,4-Dihydroxy-2-naphthoate <=> Demethylmenaquinol + Diphosphate + CO2 (R10757, EC 2.5.1.74). Catalysed by 1,4-dihydroxy-2-naphthoate polyprenyltransferase: LRS13_16410.
9) Demethylmenaquinol => Menaquinol. Demethylmenaquinol + S-Adenosyl-L-methionine <=> Menaquinol + S-Adenosyl-L-homocysteine (R09736, EC 2.1.1.163). Catalysed by demethylmenaquinone methyltransferase / 2-methoxy-6-polyprenyl-1,4-benzoquinol methylase: LRS13_03720.

## Further reactions
  2-Methoxy-6-all-trans-polyprenyl-1,4-benzoquinol => 5-Methoxy-2-methyl-3-(all-trans-polyprenyl)benzene-1,4-diol. S-Adenosyl-L-methionine + 2-Methoxy-6-all-trans-polyprenyl-1,4-benzoquinol <=> S-Adenosyl-L-homocysteine + 5-Methoxy-2-methyl-3-(all-trans-polyprenyl)benzene-1,4-diol (R09737, EC 2.1.1.201). Catalysed by demethylmenaquinone methyltransferase / 2-methoxy-6-polyprenyl-1,4-benzoquinol methylase: LRS13_03720.
  Phylloquinone => Phylloquinol. Phylloquinone + NADH + H+ <=> Phylloquinol + NAD+ (R03816, EC 1.6.5.2). Catalysed by NAD(P)H dehydrogenase (quinone): LRS13_00185.
  Menaquinone => Menaquinol. Menaquinone + H+ + NADH <=> Menaquinol + NAD+ (R02964, EC 1.6.5.2). Catalysed by NAD(P)H dehydrogenase (quinone): LRS13_00185.
  2-Polyprenyl-6-methoxy-1,4-benzoquinone + S-Adenosyl-L-methionine <=> 2-Polyprenyl-3-methyl-6-methoxy-1,4-benzoquinone + S-Adenosyl-L-homocysteine (R08774). Catalysed by demethylmenaquinone methyltransferase / 2-methoxy-6-polyprenyl-1,4-benzoquinol methylase: LRS13_03720.
